Fatty acid beta-oxidation in Pandoraea terrae

Class: Lipid metabolism. Proteins placed by automatic annotation (unreviewed entries).

Member: long-chain-acyl-CoA dehydrogenase (EC 1.3.8.8); medium-chain acyl-CoA dehydrogenase (EC 1.3.8.7). Genes: PTE30175_00725 (A0A5E4SG73)
  a long-chain 2,3-saturated fatty acyl-CoA + oxidized [electron-transfer flavoprotein] + H(+) = a long-chain (2E)-enoyl-CoA + reduced [electron-transfer flavoprotein] [RHEA:17721]
  a medium-chain 2,3-saturated fatty acyl-CoA + oxidized [electron-transfer flavoprotein] + H(+) = a medium-chain (2E)-enoyl-CoA + reduced [electron-transfer flavoprotein] [RHEA:14477]
Member: 3-hydroxyacyl-CoA dehydrogenase (EC 1.1.1.35). Genes: PTE30175_00698 (A0A5E4SFR2), PTE30175_01657 (A0A5E4TZF1), PTE30175_01747 (A0A5E4U507), PTE30175_01753 (A0A5E4U5C2)
  a (3S)-3-hydroxyacyl-CoA + NAD(+) = a 3-oxoacyl-CoA + NADH + H(+) [RHEA:22432]
